# glycolysis > cytosolic branch > phosphoenolpyruvate carboxykinase (PEPCK);cell > motility > eukaryotes > central pair > C1;signalling > calcium;signalling > in sugar and nutrient physiology;protein > postranslational modification > kinase;protein

Organism: Chlamydomonas reinhardtii
Source: MapMan bin assignment (MapMan 3, JGI v5.5)

glycolysis > cytosolic branch > phosphoenolpyruvate carboxykinase (PEPCK);cell > motility > eukaryotes > central pair > C1;signalling > calcium;signalling > in sugar and nutrient physiology;protein > postranslational modification > kinase;protein > postranslational modification (1):
CHLRE_10g457700v5

Parent bin: glycolysis > cytosolic branch > phosphoenolpyruvate carboxykinase (PEPCK);cell > motility > eukaryotes > central pair > C1;signalling > calcium;signalling > in sugar and nutrient physiology;protein > postranslational modification
Child terms with annotated genes: glycolysis > cytosolic branch > phosphoenolpyruvate carboxykinase (PEPCK);cell > motility > eukaryotes > central pair > C1;signalling > calcium;signalling > in sugar and nutrient physiology;protein > postranslational modification > kinase;protein > postranslational modification (1)
